Cofactor and Prosthetic Group Biosynthesis in Wolbachia pipientis wPpe
Subsystem of EMBL GEMs Wolbachia pipientis wPpe, a genome-scale metabolic model of Wolbachia pipientis wPpe. It holds 67 reactions and 39 genes.
The model file names no subsystems; reactions are grouped by the subsystem or pathway that their identifiers have in BiGG, VMH, KEGG or MetaCyc, so a group may be only a fragment of its pathway.

- 4-Hydroxy-L-threonine + ATP => ADP + H+ + O-Phospho-4-hydroxy-L-threonine in the cytosol. 4-Hydroxy-L-threonine kinase (EC 2.7.1), no gene assigned.
- L-Glutamate + 2-Oxo-3-hydroxy-4-phosphobutanoate <=> 2-Oxoglutarate + O-Phospho-4-hydroxy-L-threonine in the cytosol. O-Phospho-4-hydroxy-L-threonine:2-oxoglutarate aminotransferase (EC 2.6.1.52), no gene assigned.
- Apoprotein + CoA => Acyl carrier protein + H+ + Adenosine 3',5'-bisphosphate in the cytosol. Acyl-carrier protein synthase (EC 2.7.8.7), encoded by WP_070065366.1.
- Dethiobiotin + 2 Sulfur <=> Biotin + Hydrogen sulfide in the cytosol. Biotin synthase (EC 2.8.1.6), no gene assigned.
- D-Erythrose 4-phosphate + H2O + NAD+ <=> 4-Phospho-D-erythronate + 2 H+ + NADH in the cytosol. Erythrose 4-phosphate dehydrogenase (EC 1.2.1.72), encoded by WP_070064596.1.
- 4-Phospho-D-erythronate + NAD+ <=> H+ + NADH + 2-Oxo-3-hydroxy-4-phosphobutanoate in the cytosol. Erythronate 4-phosphate (4per) dehydrogenase (EC 1.1.1.290), no gene assigned.
- Oxidized glutathione + H+ + NADPH <=> 2 Reduced glutathione + NADP+ in the cytosol. Glutathione oxidoreductase (EC 1.8.1.7), no gene assigned.
- GTP + H2O => 2-Amino-4-hydroxy-6-(erythro-1,2,3-trihydroxypropyl)dihydropteridine triphosphate + Formate + H+ in the cytosol. GTP cyclohydrolase I (EC 3.5.4.16), no gene assigned.
- 2-Amino-4-hydroxy-6-(erythro-1,2,3-trihydroxypropyl)dihydropteridine triphosphate + H2O => Dihydroneopterin monophosphate + H+ + Diphosphate in the cytosol. Dihydroneopterin triphosphate pyrophosphatase (EC 3.6.1.67), encoded by WP_070064603.1.
- Dihydroneopterin monophosphate + H2O => Dihydroneopterin + Phosphate in the cytosol. Dihydroneopterin monophosphate dephosphorylase (EC 3.6.1.-), encoded by WP_070064603.1.
- Dihydroneopterin <=> 6-hydroxymethyl dihydropterin + Glycolaldehyde in the cytosol. Dihydroneopterin aldolase reversible (EC 4.1.2.25), encoded by WP_070065283.1.
- 6-hydroxymethyl dihydropterin + ATP => 6-hydroxymethyl-dihydropterin pyrophosphate + AMP + H+ in the cytosol. 6-hydroxymethyl-dihydropterin pyrophosphokinase (EC 2.7.6.3), no gene assigned.
- 4-Aminobenzoate + 6-hydroxymethyl-dihydropterin pyrophosphate => Dihydropteroate + Diphosphate in the cytosol. Dihydropteroate synthase (EC 2.5.1.15), no gene assigned.
- ATP + Dihydropteroate + L-Glutamate => ADP + 7,8-Dihydrofolate + H+ + Phosphate in the cytosol. Dihydrofolate synthase (EC 6.3.2.17), encoded by WP_070064581.1.
- 7,8-Dihydrofolate + H+ + NADPH <=> NADP+ + 5,6,7,8-Tetrahydrofolate in the cytosol. Dihydrofolate reductase (EC 1.5.1.3), no gene assigned.
- H+ + Octanoyl-ACP (n-C8:0ACP) => Acyl carrier protein + Octanoate (protein bound) in the cytosol. Lipoyl(octanoyl) transferase, encoded by WP_081326560.1.
- [4Fe-4S] iron-sulfur cluster + 2 S-Adenosyl-L-methionine + H+ + NAD+ + Octanoate (protein bound) => [2Fe-2S] iron-sulfur cluster + 2 5'-Deoxyadenosine + 2 Fe2+ + Lipoate (protein bound) + 2 L-Methionine + NADH in the cytosol. Lipoate synthase, encoded by WP_070064765.1.
- [2Fe-2S] iron-sulfur cluster + S-Adenosyl-L-methionine + Dethiobiotin => [2Fe-1S] desulfurated iron-sulfur cluster + Biotin + 5'-Deoxyadenosine + H+ + L-Methionine in the cytosol. Biotin synthase, no gene assigned.
- [2Fe-1S] desulfurated iron-sulfur cluster + IscS with bound sulfur + IscU scaffold protein => 4 H+ + IscS sulfur acceptor protein + IscU with bound [2Fe-2S] cluster in the cytosol. ISC [2Fe-2S] regeneration, encoded by WP_070065168.1 and WP_070065264.1.
- L-Cysteine + IscS sulfur acceptor protein => L-Alanine + IscS with bound sulfur in the cytosol. ISC Cysteine desulfuration, encoded by WP_070064703.1 or WP_070065168.1.
- L-Alanine + Pyridoxal 5'-phosphate => Pyridoxamine 5'-phosphate + Pyruvate in the cytosol. Alanine transaminase, no gene assigned.
- H2O + O2 + Pyridoxamine 5'-phosphate => Hydrogen peroxide + Ammonium + Pyridoxal 5'-phosphate in the cytosol. Pyridoxamine 5'-phosphate oxidase (EC 1.4.3.5), encoded by WP_070065260.1.
- Glyceraldehyde 3-phosphate + H+ + Pyruvate => CO2 + 1-deoxy-D-xylulose 5-phosphate in the cytosol. 1-deoxy-D-xylulose 5-phosphate synthase (EC 2.2.1.7), no gene assigned.
- 1-deoxy-D-xylulose 5-phosphate + H+ + NADPH => 2-C-methyl-D-erythritol 4-phosphate + NADP+ in the cytosol. 1-deoxy-D-xylulose reductoisomerase (EC 1.1.1.267), encoded by WP_070064919.1.
- 2-C-methyl-D-erythritol 4-phosphate + CTP + H+ => 4-(cytidine 5'-diphospho)-2-C-methyl-D-erythritol + Diphosphate in the cytosol. 2-C-methyl-D-erythritol 4-phosphate cytidylyltransferase (EC 2.7.7.60), encoded by WP_070064860.1.
- 4-(cytidine 5'-diphospho)-2-C-methyl-D-erythritol + ATP => 2-phospho-4-(cytidine 5'-diphospho)-2-C-methyl-D-erythritol + ADP + H+ in the cytosol. 4-(cytidine 5'-diphospho)-2-C-methyl-D-erythritol kinase (EC 2.7.1.148), encoded by WP_070064598.1.
- 2-phospho-4-(cytidine 5'-diphospho)-2-C-methyl-D-erythritol => 2-C-methyl-D-erythritol 2,4-cyclodiphosphate + CMP in the cytosol. 2-C-methyl-D-erythritol 2,4-cyclodiphosphate synthase (EC 4.6.1.12), encoded by WP_070064860.1.
- 2-C-methyl-D-erythritol 2,4-cyclodiphosphate + NADH => 1-hydroxy-2-methyl-2-(E)-butenyl 4-diphosphate + H2O + NAD+ in the cytosol. 2C-methyl-D-erythritol 2,4 cyclodiphosphate dehydratase, encoded by WP_070065177.1.
- H+ + 1-hydroxy-2-methyl-2-(E)-butenyl 4-diphosphate + NADH => Dimethylallyl diphosphate + H2O + NAD+ in the cytosol. 1-hydroxy-2-methyl-2-(E)-butenyl 4-diphosphate reductase (dmpp) (EC 1.17.1.2), encoded by WP_070064945.1 or WP_070065069.1.
- Dimethylallyl diphosphate + Isopentenyl diphosphate => Geranyl diphosphate + Diphosphate in the cytosol. Dimethylallyltranstransferase (EC 2.5.1.1), encoded by WP_070065213.1 or WP_081326533.1.
- Geranyl diphosphate + Isopentenyl diphosphate => Farnesyl diphosphate + Diphosphate in the cytosol. Geranyltranstransferase (EC 2.5.1.10), encoded by WP_070065213.1 or WP_081326533.1.
- Farnesyl diphosphate + H2O + Protoheme => Heme O + Diphosphate in the cytosol. Heme O synthase (EC 2.5.1.-), encoded by WP_070065172.1.
- Farnesyl diphosphate + 5 Isopentenyl diphosphate => All-trans-Octaprenyl diphosphate + 5 Diphosphate in the cytosol. Octaprenyl pyrophosphate synthase (EC 2.5.1.90), encoded by WP_081326533.1.
- 1,4-Dihydroxy-2-naphthoate + All-trans-Octaprenyl diphosphate => 2-Demethylmenaquinone 8 + CO2 + H+ + Diphosphate in the cytosol. 1,4-dihydroxy-2-naphthoate octaprenyltransferase, no gene assigned.
- 4-Hydroxybenzoate + All-trans-Octaprenyl diphosphate => 3-Octaprenyl-4-hydroxybenzoate + Diphosphate in the cytosol. Hydroxybenzoate octaprenyltransferase (EC 2.5.1.39), encoded by WP_070064903.1.
- 3-Octaprenyl-4-hydroxybenzoate + H+ => 2-Octaprenylphenol + CO2 in the cytosol. Octaprenyl-hydroxybenzoate decarboxylase (EC 4.1.1.98), encoded by WP_070064658.1 or WP_070065252.1 or (WP_070064658.1 and WP_070065252.1).
- 2-Octaprenylphenol + 0.5 O2 => 2-Octaprenyl-6-hydroxyphenol in the cytosol. 2-Octaprenylphenol hydroxylase, encoded by WP_070064645.1.
- Farnesyl diphosphate + 8 Isopentenyl diphosphate => 8 Diphosphate + Undecaprenyl diphosphate in the cytosol. Undecaprenyl diphosphate synthase (EC 2.5.1, 2.5.1.31, 2.5.1.), encoded by WP_070064931.1.
- H+ + 1-hydroxy-2-methyl-2-(E)-butenyl 4-diphosphate + NADH => H2O + Isopentenyl diphosphate + NAD+ in the cytosol. 1-hydroxy-2-methyl-2-(E)-butenyl 4-diphosphate reductase (ipdp) (EC 1.17.1.2), encoded by WP_070064945.1 or WP_070065069.1.
- FADH2 + 2 Fe2+ + 2 IscS with bound sulfur + IscU with bound [2Fe-2S] cluster => FAD + 6 H+ + 2 IscS sulfur acceptor protein + IscU with two bound [2Fe-2S] clusters in the cytosol. ISC [2Fe-2S] Synthesis II, no gene assigned.
- FADH2 + 2 H+ + IscU with two bound [2Fe-2S] clusters => FAD + IscU with bound [4Fe-4S] cluster in the cytosol. ISC [4Fe-4S] Reduction, encoded by WP_070065264.1.
- 4 H+ + IscU with bound [4Fe-4S] cluster => [4Fe-4S] iron-sulfur cluster + IscU scaffold protein in the cytosol. ISC [4Fe-4S] Transfer, encoded by WP_070065264.1 and WP_070065265.1.
- 4 H+ + IscU with bound [2Fe-2S] cluster => [2Fe-2S] iron-sulfur cluster + IscU scaffold protein in the cytosol. ISC [2Fe-2S] Transfer, encoded by WP_070065264.1 and WP_070065265.1.
- 5'-Deoxyadenosine + H2O => 5'-deoxyribose + Adenine in the cytosol. 5'-deoxyadenosine nuclosidase, no gene assigned.
- Fe2+ + Protoporphyrin => 2 H+ + Protoheme in the cytosol. Ferrochelatase (EC 4.99.1.1), encoded by WP_070065309.1.
- H2O + NAD+ => AMP + 2 H+ + NMN in the cytosol. NAD diphosphatase (EC 3.6.1.9), encoded by WP_070064859.1.
- ATP + H+ + NMN => NAD+ + Diphosphate in the cytosol. Nicotinamide-nucleotide adenylyltransferase (EC 2.7.7.18), no gene assigned.
- ATP + NAD+ => ADP + H+ + NADP+ in the cytosol. NAD kinase (EC 2.7.1.23), encoded by WP_070064686.1.
- O-Succinylbenzoyl-CoA => CoA + 1,4-Dihydroxy-2-naphthoate in the cytosol. Naphthoate synthase (EC 4.1.3.36), no gene assigned.
- ATP + H+ + Pantetheine 4'-phosphate => Dephospho-CoA + Diphosphate in the cytosol. Pantetheine-phosphate adenylyltransferase (EC 2.7.7.3), encoded by WP_070064934.1.
- ATP + Dephospho-CoA => ADP + CoA + H+ in the cytosol. Dephospho-CoA kinase (EC 2.7.1.24), encoded by WP_070065004.1.
- ATP + Pyridoxine => ADP + H+ + Pyridoxine 5'-phosphate in the cytosol. Pyridoxine kinase (EC 2.7.1.35), no gene assigned.
- O2 + Pyridoxine 5'-phosphate => Hydrogen peroxide + Pyridoxal 5'-phosphate in the cytosol. Pyridoxine 5'-phosphate oxidase (EC 1.4.3.5), encoded by WP_070065260.1.
- ATP + Riboflavin => ADP + FMN + H+ in the cytosol. Riboflavin kinase (EC 2.7.1.26), no gene assigned.
- ATP + FMN + H+ => FAD + Diphosphate in the cytosol. FMN adenylyltransferase (EC 2.7.7.2), no gene assigned.
- ATP + N Ribosylnicotinamide C11H15N2O5 => ADP + H+ + NMN in the cytosol. Ribosylnicotinamide kinase (EC 2.7.1.22), no gene assigned.
- ATP + Thiamin => ADP + H+ + Thiamin monophosphate in the cytosol. Thiamine kinase (EC 2.7.1.89), no gene assigned.
- ATP + Thiamin monophosphate => ADP + Thiamine diphosphate in the cytosol. Thiamine-phosphate kinase (EC 2.7.4.16), no gene assigned.
- Coproporphyrinogen III + 2 H+ + O2 => 2 CO2 + 2 H2O + Protoporphyrinogen IX in the cytosol. Coproporphyrinogen oxidase (O2 required) (EC 1.3.3.3), encoded by WP_070064763.1.
- 1.5 O2 + Protoporphyrinogen IX => 3 H2O + Protoporphyrin in the cytosol. Protoporphyrinogen oxidase (aerobic) (EC 1.3.3.4), encoded by WP_070064778.1 or WP_081326547.1.
- L-Glutamate 1-semialdehyde <=> 5-Amino-4-oxopentanoate in the cytosol. Glutamate-1-semialdehyde aminotransferase (EC 5.4.3.8), no gene assigned.
- 2 5-Amino-4-oxopentanoate => H+ + 2 H2O + Porphobilinogen in the cytosol. Porphobilinogen synthase (EC 4.2.1.24), encoded by WP_070064982.1.
- H2O + 4 Porphobilinogen => Hydroxymethylbilane + 4 Ammonium in the cytosol. Hydroxymethylbilane synthase (EC 4.3.1.8), encoded by WP_070064660.1.
- Hydroxymethylbilane => H2O + Uroporphyrinogen III in the cytosol. Uroporphyrinogen-III synthase (EC 4.2.1.75), no gene assigned.
- 4 H+ + Uroporphyrinogen III => 4 CO2 + Coproporphyrinogen III in the cytosol. Uroporphyrinogen decarboxylase (uroporphyrinogen III) (EC 4.1.1.37), encoded by WP_081326497.1.
- L-Glutamyl-tRNA(Glu) + H+ + NADPH => L-Glutamate 1-semialdehyde + NADP+ + TRNA (Glu) in the cytosol. Glutamyl-tRNA reductase (EC 1.2.1.70), no gene assigned.
- ATP + L-Glutamate + TRNA (Glu) => AMP + L-Glutamyl-tRNA(Glu) + Diphosphate in the cytosol. Glutamyl-tRNA synthetase (EC 6.1.1.24), encoded by WP_070064545.1 or WP_070065196.1.